Pathway: Inositol phosphate metabolism - Nocardioides pymetrozini R1-1
KEGG pathway npk00562
Organism: Nocardioides pymetrozini R1-1
Projected from a reference pathway through KEGG orthologs, so not all of it need apply to this organism.
Only part of this genome's gene assignments is listed here.
Class: Metabolism > Carbohydrate metabolism

Reactions
* Glycerone phosphate => D-Glyceraldehyde 3-phosphate. D-Glyceraldehyde 3-phosphate <=> Glycerone phosphate (R01015, EC 5.3.1.1). Catalysed by triosephosphate isomerase (TIM): tpiA (ACJ5H2_10850).
